Cytoskeleton in muscle cells - Mya arenaria (softshell)
KEGG pathway maea04820
Organism: Mya arenaria (softshell) (Eukaryotes > Animals > other Protostomes > Mollusks)
Projected from a reference pathway through KEGG orthologs, so not all of it need apply to this organism.
Only part of this genome's gene assignments is listed here.
Class: Cellular Processes > Cell motility

Genes
* 128233936: AMP deaminase [K01490; EC 3.5.4.6]
* 128219690: sodium/potassium-transporting ATPase subunit beta [K01540]
* 128208910: dishevelled associated activator of morphogenesis [K04512]
* 128228698: cartilage oligomeric matrix protein-like [K04659]
* 128213631: laminin, alpha 1/2 [K05637]
* 128214096: actin, cytoplasmic-like [K05692]
* 128227213: actin-5-like [K05692]
* 128230836: actin-5-like [K05692]
* 128230415: vinculin [K05700]
* 128232290: integrin beta 1 [K05719]
* 128228947: diaphanous 2 [K05741]
* 128224829: spectrin alpha, non-erythrocytic (fodrin) [K06114]
* 128208803: spectrin beta chain-like isoform X1 [K06115]
* 128234330: collagen type I alpha [K06236]
* 128219704: collagen alpha-2(IV) chain-like isoform X1 [K06237]
* 128219706: collagen alpha-1(IV) chain-like isoform X1 [K06237]
* 128246844: agrin [K06254]
* 128217086: dystroglycan 1 [K06265]
* 128221911: talin [K06271]
* 128229801: integrin alpha 7 [K06583]
* 128228641: integrin alpha-8-like isoform X1 [K06584]
* 128208901: nidogen (entactin) [K06826]
* 128227945: lamin B [K07611]
* 128209128: myosin heavy chain 9/10/11/14 [K10352]
* 128217312: F-actin-capping protein subunit alpha [K10364]
* 128246814: F-actin-capping protein subunit beta [K10365]
* 128222123: tropomodulin-like isoform X1 [K10370]
* 128228067: tropomyosin 1 [K10373]
* 128227058: troponin C, skeletal muscle [K12042]
* 128246951: troponin T, fast skeletal muscle [K12046]
* 128228129: beta-sarcoglycan [K12566]
* 128214533: myosin regulatory light chain 9 [K12755]
* 128216421: fibulin-1-like isoform X1 [K17307]
* 128218700: fibrillin-2-like isoform X1 [K17307]
* 128227426: fibrillin-2-like isoform X1 [K17307]
* 128234467: fibrillin-3-like isoform X1 [K17307]
* 128212555: myosin heavy chain, striated muscle-like isoform X1 [K17751]
* 128223824: collagen alpha-1(III) chain-like [K19721]
* 128228192: fibrillin 2/3 [K23342]
* 128210040: formic-like protein [K23957]
* 128243593: beta-syntrophin [K24064]
* 128225568: zeta-sarcoglycan [K27062]
* 128217718: transmembrane protein 43 [K27488]
